L-glutamate biosynthesis V

Organism: Catharanthus roseus
Source: CroseusCyc enzyme list, placed on PMN pathways by enzyme name (computationally predicted pathway/genome database)

Reaction steps:
1. 2 L-glutamate + 2 oxidized ferredoxin [iron-sulfur] cluster <=> 2-oxoglutarate + L-glutamine + 2 reduced ferredoxin [iron-sulfur] cluster + 2 H+ (EC 1.4.7.1; GLUTAMATE-SYNTHASE-FERREDOXIN-RXN)
   enzyme: glutamate dehydrogenase (ferredoxin), encoded by CRO_100999

Genes (1): CRO_100999

Identifier: PWY-4341
Pathway class: L-glutamate Biosynthesis
Evidence in the reference record: computational

Summary (from the reference record of this pathway):
Glutamate synthase (glutamine-oxoglutarate aminotransferase, GOGAT) is an important enzyme involved in ammonia (nitrogen) assimilation. Arabidopsis, like many other plants, has both NADH-dependent and Ferredoxin-dependent GOGAT (Fd-GOGAT). The ferredoxin-dependent GOGAT is the predominant form found in Arabidopsis. There are two genes in Arabidopsis encoding Fd-GOGAT. GLU1 is primarily expressed in the leaves and its expression is induced by light and sucrose, whereas GLU2 is preferentially expressed in roots. GLU1 plays a major role in assimilating the large amount of ammonia released from photorespiration and is also involved in primary nitrogen assimilation in leaves. GLU2 may be involved in primary nitrogen assimilation in roots.
